Regulon: LOC104801031 targets
Species: Tarenaya hassleriana
Database: PlantRegMap
Product: dof zinc finger protein DOF5.4
Method: promoter scan with the factor's binding motif, no further support

Genes with the motif in their promoter (1273):
LOC104798327, LOC104798376, LOC104798402, LOC104798439, LOC104798464, LOC104798470, LOC104798496, LOC104798499, LOC104798516, LOC104798518, LOC104798557, LOC104798558, LOC104798568, LOC104798578, LOC104798608, LOC104798610, LOC104798627, LOC104798638, LOC104798648, LOC104798656, LOC104798775, LOC104798835, LOC104798863, LOC104798884, LOC104798894,
LOC104798908, LOC104798911, LOC104798928, LOC104798954, LOC104798955, LOC104798957, LOC104798994, LOC104799115, LOC104799119, LOC104799194, LOC104799229, LOC104799251, LOC104799283, LOC104799294, LOC104799326, LOC104799372, LOC104799417, LOC104799443, LOC104799450, LOC104799459, LOC104799466, LOC104799479, LOC104799533, LOC104799563, LOC104799571,
LOC104799586, LOC104799597, LOC104799598, LOC104799602, LOC104799611, LOC104799612, LOC104799632, LOC104799697, LOC104799725, LOC104799759, LOC104799779, LOC104799786, LOC104799789, LOC104799835, LOC104799842, LOC104799909, LOC104799914, LOC104799917, LOC104799934, LOC104800003, LOC104800011, LOC104800032, LOC104800035, LOC104800038, LOC104800040,
LOC104800048, LOC104800068, LOC104800119, LOC104800160, LOC104800203, LOC104800204, LOC104800214, LOC104800226, LOC104800242, LOC104800269, LOC104800289, LOC104800324, LOC104800366, LOC104800383, LOC104800424, LOC104800447, LOC104800493, LOC104800552, LOC104800569, LOC104800574, LOC104800608, LOC104800635, LOC104800662, LOC104800663, LOC104800686,
LOC104800741, LOC104800751, LOC104800755, LOC104800765, LOC104800823, LOC104800846, LOC104801015, LOC104801016, LOC104801030, LOC104801058, LOC104801073, LOC104801084, LOC104801100, LOC104801101, LOC104801105, LOC104801113, LOC104801126, LOC104801189, LOC104801194, LOC104801203, LOC104801207, LOC104801242, LOC104801255, LOC104801264, LOC104801276,
LOC104801277, LOC104801329, LOC104801366, LOC104801392, LOC104801465, LOC104801511, LOC104801518, LOC104801548, LOC104801577, LOC104801615, LOC104801645, LOC104801677, LOC104801695, LOC104801740, LOC104801774, LOC104801796, LOC104801837, LOC104801843, LOC104801850, LOC104801878, LOC104801932, LOC104801947, LOC104801969, LOC104802000, LOC104802061,
LOC104802090, LOC104802092, LOC104802120, LOC104802121, LOC104802145, LOC104802150, LOC104802153, LOC104802251, LOC104802252, LOC104802258, LOC104802262, LOC104802269, LOC104802272, LOC104802300, LOC104802319, LOC104802328, LOC104802345, LOC104802350, LOC104802378, LOC104802380, LOC104802390, LOC104802404, LOC104802405, LOC104802424, LOC104802467,
LOC104802473, LOC104802571, LOC104802579, LOC104802580, LOC104802581, LOC104802633, LOC104802638, LOC104802643, LOC104802658, LOC104802663, LOC104802690, LOC104802765, LOC104802766, LOC104802784, LOC104802836, LOC104802837, LOC104802857, LOC104802885, LOC104802934, LOC104802939, LOC104802941, LOC104802991, LOC104803037, LOC104803044, LOC104803061,
LOC104803069, LOC104803203, LOC104803212, LOC104803222, LOC104803236, LOC104803237, LOC104803248, LOC104803250, LOC104803251, LOC104803268, LOC104803285, LOC104803287, LOC104803293, LOC104803326, LOC104803332, LOC104803333, LOC104803334, LOC104803361, LOC104803389, LOC104803400, LOC104803488, LOC104803527, LOC104803539, LOC104803545, LOC104803558,
LOC104803613, LOC104803626, LOC104803650, LOC104803653, LOC104803659, LOC104803681, LOC104803708, LOC104803716, LOC104803748, LOC104803794, LOC104803801, LOC104803857, LOC104803859, LOC104803882, LOC104803896, LOC104803898, LOC104803923, LOC104803940, LOC104803967, LOC104803989, LOC104803990, LOC104803998, LOC104804008, LOC104804021, LOC104804051,
LOC104804080, LOC104804140, LOC104804167, LOC104804198, LOC104804222, LOC104804260, LOC104804307, LOC104804310, LOC104804339, LOC104804375, LOC104804380, LOC104804393, LOC104804396, LOC104804405, LOC104804410, LOC104804416, LOC104804418, LOC104804444, LOC104804447, LOC104804449, LOC104804513, LOC104804539, LOC104804542, LOC104804550, LOC104804554,
LOC104804567, LOC104804609, LOC104804663, LOC104804678, LOC104804688, LOC104804737, LOC104804757, LOC104804886, LOC104804959, LOC104804974, LOC104804984, LOC104805023, LOC104805054, LOC104805060, LOC104805087, LOC104805093, LOC104805124, LOC104805145, LOC104805178, LOC104805183, LOC104805265, LOC104805274, LOC104805284, LOC104805291, LOC104805321,
LOC104805336, LOC104805337, LOC104805347, LOC104805411, LOC104805417, LOC104805447, LOC104805472, LOC104805484, LOC104805506, LOC104805507, LOC104805513, LOC104805574, LOC104805583, LOC104805584, LOC104805595, LOC104805623, LOC104805677, LOC104805689, LOC104805697, LOC104805698, LOC104805719, LOC104805761, LOC104805772, LOC104805830, LOC104805846,
LOC104805849, LOC104805886, LOC104805917, LOC104805918, LOC104805950, LOC104805972, LOC104806028, LOC104806061, LOC104806063, LOC104806081, LOC104806090, LOC104806110, LOC104806135, LOC104806176, LOC104806194, LOC104806206, LOC104806216, LOC104806241, LOC104806245, LOC104806282, LOC104806284, LOC104806290, LOC104806296, LOC104806309, LOC104806327,
LOC104806328, LOC104806338, LOC104806347, LOC104806351, LOC104806360, LOC104806375, LOC104806428, LOC104806434, LOC104806441, LOC104806464, LOC104806492, LOC104806496, LOC104806499, LOC104806533, LOC104806535, LOC104806538, LOC104806555, LOC104806560, LOC104806578, LOC104806580, LOC104806591, LOC104806637, LOC104806654, LOC104806679, LOC104806687,
LOC104806722, LOC104806747, LOC104806754, LOC104806758, LOC104806775, LOC104806792, LOC104806794, LOC104806846, LOC104806850, LOC104806863, LOC104806949, LOC104806977, LOC104806989, LOC104807010, LOC104807036, LOC104807050, LOC104807163, LOC104807184, LOC104807191, LOC104807206, LOC104807285, LOC104807289, LOC104807313, LOC104807315, LOC104807316,
LOC104807367, LOC104807374, LOC104807376, LOC104807418, LOC104807428, LOC104807469, LOC104807508, LOC104807512, LOC104807530, LOC104807573, LOC104807624, LOC104807641, LOC104807667, LOC104807668, LOC104807669, LOC104807672, LOC104807731, LOC104807754, LOC104807770, LOC104807788, LOC104807796, LOC104807805, LOC104807935, LOC104807957, LOC104808022,
LOC104808028, LOC104808048, LOC104808072, LOC104808117, LOC104808147, LOC104808149, LOC104808220, LOC104808248, LOC104808282, LOC104808292, LOC104808329, LOC104808354, LOC104808414, LOC104808422, LOC104808453, LOC104808472, LOC104808502, LOC104808511, LOC104808516, LOC104808526, LOC104808577, LOC104808578, LOC104808624, LOC104808632, LOC104808649,
LOC104808668, LOC104808675, LOC104808726, LOC104808735, LOC104808796, LOC104808807, LOC104808823, LOC104808831, LOC104808853, LOC104808859, LOC104808873, LOC104808891, LOC104808892, LOC104808925, LOC104808963, LOC104808999, LOC104809011, LOC104809033, LOC104809034, LOC104809044, LOC104809045, LOC104809080, LOC104809114, LOC104809126, LOC104809131,
LOC104809143, LOC104809237, LOC104809249, LOC104809346, LOC104809347, LOC104809357, LOC104809369, LOC104809379, LOC104809385, LOC104809395, LOC104809397, LOC104809420, LOC104809424, LOC104809506, LOC104809510, LOC104809533, LOC104809536, LOC104809543, LOC104809546, LOC104809556, LOC104809568, LOC104809580, LOC104809590, LOC104809597, LOC104809616,
LOC104809650, LOC104809677, LOC104809723, LOC104809803, LOC104809811, LOC104809814, LOC104809856, LOC104809857, LOC104809887, LOC104809905, LOC104809922, LOC104809931, LOC104809980, LOC104810006, LOC104810037, LOC104810038, LOC104810067, LOC104810091, LOC104810113, LOC104810129, LOC104810145, LOC104810157, LOC104810163, LOC104810219, LOC104810223,
LOC104810237, LOC104810264, LOC104810317, LOC104810339, LOC104810364, LOC104810365, LOC104810376, LOC104810390, LOC104810435, LOC104810459, LOC104810524, LOC104810526, LOC104810574, LOC104810607, LOC104810615, LOC104810657, LOC104810681, LOC104810693, LOC104810725, LOC104810749, LOC104810750, LOC104810757, LOC104810819, LOC104810833, LOC104810847,
LOC104810904, LOC104810918, LOC104810942, LOC104810966, LOC104810970, LOC104810977, LOC104811017, LOC104811036, LOC104811085, LOC104811117, LOC104811158, LOC104811162, LOC104811188, LOC104811243, LOC104811251, LOC104811256, LOC104811295, LOC104811311, LOC104811316, LOC104811353, LOC104811371, LOC104811386, LOC104811412, LOC104811433, LOC104811441,
LOC104811464, LOC104811473, LOC104811488, LOC104811500, LOC104811510, LOC104811545, LOC104811558, LOC104811570, LOC104811606, LOC104811608, LOC104811611, LOC104811634, LOC104811644, LOC104811649, LOC104811689, LOC104811703, LOC104811705, LOC104811725, LOC104811768, LOC104811846, LOC104811857, LOC104811863, LOC104811869, LOC104811874, LOC104811875,
LOC104811877, LOC104811913, LOC104811942, LOC104811958, LOC104812001, LOC104812014, LOC104812020, LOC104812029, LOC104812064, LOC104812082, LOC104812094, LOC104812180, LOC104812181, LOC104812214, LOC104812234, LOC104812251, LOC104812280, LOC104812281, LOC104812292, LOC104812297, LOC104812313, LOC104812336, LOC104812371, LOC104812374, LOC104812379,
LOC104812392, LOC104812396, LOC104812425, LOC104812436, LOC104812493, LOC104812516, LOC104812600, LOC104812608, LOC104812664, LOC104812683, LOC104812697, LOC104812728, LOC104812769, LOC104812815, LOC104812854, LOC104812879, LOC104812911, LOC104813011, LOC104813022, LOC104813043, LOC104813085, LOC104813086, LOC104813153, LOC104813197, LOC104813211,
LOC104813218, LOC104813237, LOC104813254, LOC104813278, LOC104813310, LOC104813352, LOC104813358, LOC104813366, LOC104813374, LOC104813397, LOC104813407, LOC104813424, LOC104813446, LOC104813451, LOC104813456, LOC104813478, LOC104813482, LOC104813506, LOC104813516, LOC104813554, LOC104813591, LOC104813606, LOC104813635, LOC104813642, LOC104813649,
LOC104813667, LOC104813679, LOC104813748, LOC104813750, LOC104813790, LOC104813829, LOC104813871, LOC104813920, LOC104813924, LOC104813932, LOC104813933, LOC104813934, LOC104813966, LOC104813993, LOC104814025, LOC104814032, LOC104814051, LOC104814113, LOC104814131, LOC104814136, LOC104814142, LOC104814181, LOC104814189, LOC104814238, LOC104814239,
LOC104814278, LOC104814285, LOC104814299, LOC104814316, LOC104814320, LOC104814389, LOC104814421, LOC104814422, LOC104814428, LOC104814430, LOC104814472, LOC104814498, LOC104814509, LOC104814537, LOC104814538, LOC104814568, LOC104814582, LOC104814653, LOC104814686, LOC104814755, LOC104814801, LOC104814883, LOC104814924, LOC104814967, LOC104815009,
LOC104815014, LOC104815060, LOC104815065, LOC104815086, LOC104815212, LOC104815240, LOC104815242, LOC104815257, LOC104815275, LOC104815329, LOC104815394, LOC104815404, LOC104815419, LOC104815436, LOC104815460, LOC104815467, LOC104815516, LOC104815517, LOC104815524, LOC104815528, LOC104815550, LOC104815569, LOC104815579, LOC104815593, LOC104815634,
LOC104815639, LOC104815663, LOC104815664, LOC104815686, LOC104815687, LOC104815746, LOC104815813, LOC104815817, LOC104815856, LOC104815872, LOC104815897, LOC104815911, LOC104815912, LOC104815947, LOC104815949, LOC104815950, LOC104815956, LOC104815962, LOC104815976, LOC104816000, LOC104816013, LOC104816027, LOC104816048, LOC104816073, LOC104816091,
LOC104816121, LOC104816203, LOC104816227, LOC104816243, LOC104816293, LOC104816295, LOC104816309, LOC104816327, LOC104816329, LOC104816345, LOC104816364, LOC104816395, LOC104816436, LOC104816437, LOC104816443, LOC104816449, LOC104816466, LOC104816470, LOC104816474, LOC104816504, LOC104816524, LOC104816541, LOC104816545, LOC104816566, LOC104816581,
LOC104816597, LOC104816642, LOC104816649, LOC104816667, LOC104816687, LOC104816737, LOC104816749, LOC104816945, LOC104816960, LOC104817025, LOC104817028, LOC104817066, LOC104817097, LOC104817181, LOC104817207, LOC104817208, LOC104817215, LOC104817271, LOC104817285, LOC104817373, LOC104817454, LOC104817455, LOC104817469, LOC104817509, LOC104817525,
LOC104817542, LOC104817576, LOC104817577, LOC104817591, LOC104817592, LOC104817594, LOC104817607, LOC104817609, LOC104817642, LOC104817648, LOC104817731, LOC104817735, LOC104817743, LOC104817765, LOC104817790, LOC104817803, LOC104817818, LOC104817824, LOC104817826, LOC104817830, LOC104817844, LOC104817850, LOC104817877, LOC104817888, LOC104817928,
LOC104817946, LOC104817968, LOC104817972, LOC104818011, LOC104818025, LOC104818036, LOC104818079, LOC104818081, LOC104818088, LOC104818092, LOC104818094, LOC104818107, LOC104818124, LOC104818136, LOC104818147, LOC104818163, LOC104818175, LOC104818225, LOC104818227, LOC104818238, LOC104818239, LOC104818243, LOC104818323, LOC104818334, LOC104818383,
LOC104818386, LOC104818388, LOC104818394, LOC104818395, LOC104818415, LOC104818459, LOC104818475, LOC104818481, LOC104818506, LOC104818509, LOC104818510, LOC104818552, LOC104818601, LOC104818659, LOC104818739, LOC104818772, LOC104818782, LOC104818833, LOC104818851, LOC104818852, LOC104818869, LOC104818870, LOC104818888, LOC104818897, LOC104818900,
LOC104818903, LOC104818930, LOC104818938, LOC104818972, LOC104818973, LOC104818975, LOC104819074, LOC104819152, LOC104819200, LOC104819219, LOC104819234, LOC104819247, LOC104819293, LOC104819295, LOC104819302, LOC104819307, LOC104819309, LOC104819353, LOC104819374, LOC104819375, LOC104819376, LOC104819592, LOC104819598, LOC104819655, LOC104819665,
LOC104819702, LOC104819738, LOC104819740, LOC104819771, LOC104819776, LOC104819778, LOC104819831, LOC104819843, LOC104819899, LOC104819973, LOC104820011, LOC104820024, LOC104820025, LOC104820044, LOC104820047, LOC104820049, LOC104820083, LOC104820087, LOC104820170, LOC104820194, LOC104820270, LOC104820276, LOC104820388, LOC104820392, LOC104820398,
LOC104820405, LOC104820481, LOC104820482, LOC104820490, LOC104820494, LOC104820509, LOC104820516, LOC104820538, LOC104820572, LOC104820576, LOC104820588, LOC104820591, LOC104820615, LOC104820652, LOC104820668, LOC104820696, LOC104820734, LOC104820735, LOC104820745, LOC104820818, LOC104820836, LOC104820884, LOC104820888, LOC104820909, LOC104820919,
LOC104820975, LOC104820984, LOC104821033, LOC104821035, LOC104821036, LOC104821059, LOC104821074, LOC104821080, LOC104821087, LOC104821111, LOC104821142, LOC104821153, LOC104821174, LOC104821234, LOC104821243, LOC104821312, LOC104821340, LOC104821398, LOC104821419, LOC104821425, LOC104821433, LOC104821437, LOC104821440, LOC104821458, LOC104821508,
LOC104821510, LOC104821518, LOC104821540, LOC104821569, LOC104821624, LOC104821664, LOC104821726, LOC104821755, LOC104821768, LOC104821838, LOC104821839, LOC104821862, LOC104821889, LOC104821909, LOC104821913, LOC104821914, LOC104821925, LOC104821936, LOC104821958, LOC104821970, LOC104821978, LOC104821985, LOC104822004, LOC104822006, LOC104822070,
LOC104822082, LOC104822100, LOC104822101, LOC104822102, LOC104822109, LOC104822133, LOC104822134, LOC104822138, LOC104822174, LOC104822234, LOC104822315, LOC104822317, LOC104822336, LOC104822353, LOC104822408, LOC104822423, LOC104822425, LOC104822437, LOC104822457, LOC104822481, LOC104822485, LOC104822491, LOC104822494, LOC104822522, LOC104822541,
LOC104822558, LOC104822559, LOC104822585, LOC104822635, LOC104822655, LOC104822661, LOC104822669, LOC104822682, LOC104822722, LOC104822737, LOC104822796, LOC104822824, LOC104822836, LOC104822839, LOC104822857, LOC104822902, LOC104822925, LOC104822957, LOC104823002, LOC104823073, LOC104823076, LOC104823130, LOC104823138, LOC104823143, LOC104823199,
LOC104823215, LOC104823261, LOC104823329, LOC104823407, LOC104823429, LOC104823454, LOC104823511, LOC104823543, LOC104823567, LOC104823603, LOC104823699, LOC104823704, LOC104823719, LOC104823776, LOC104823809, LOC104823815, LOC104823885, LOC104823898, LOC104823910, LOC104823976, LOC104824031, LOC104824080, LOC104824090, LOC104824092, LOC104824156,
LOC104824159, LOC104824160, LOC104824180, LOC104824220, LOC104824223, LOC104824228, LOC104824289, LOC104824306, LOC104824317, LOC104824333, LOC104824353, LOC104824371, LOC104824382, LOC104824395, LOC104824423, LOC104824445, LOC104824478, LOC104824515, LOC104824578, LOC104824612, LOC104824617, LOC104824673, LOC104824695, LOC104824750, LOC104824846,
LOC104824858, LOC104824891, LOC104824903, LOC104824928, LOC104824934, LOC104824977, LOC104824978, LOC104824984, LOC104825021, LOC104825063, LOC104825088, LOC104825092, LOC104825119, LOC104825125, LOC104825142, LOC104825145, LOC104825178, LOC104825181, LOC104825191, LOC104825195, LOC104825218, LOC104825259, LOC104825265, LOC104825314, LOC104825336,
LOC104825350, LOC104825476, LOC104825490, LOC104825495, LOC104825504, LOC104825524, LOC104825528, LOC104825538, LOC104825540, LOC104825569, LOC104825600, LOC104825663, LOC104825734, LOC104825748, LOC104825766, LOC104825784, LOC104825806, LOC104825824, LOC104825847, LOC104825848, LOC104825855, LOC104825874, LOC104825887, LOC104825890, LOC104825908,
LOC104825913, LOC104825918, LOC104825919, LOC104825924, LOC104825930, LOC104825952, LOC104825963, LOC104826000, LOC104826008, LOC104826023, LOC104826024, LOC104826064, LOC104826096, LOC104826114, LOC104826233, LOC104826236, LOC104826256, LOC104826263, LOC104826268, LOC104826323, LOC104826325, LOC104826347, LOC104826361, LOC104826365, LOC104826372,
LOC104826423, LOC104826424, LOC104826477, LOC104826483, LOC104826521, LOC104826529, LOC104826536, LOC104826549, LOC104826550, LOC104826625, LOC104826643, LOC104826647, LOC104826653, LOC104826658, LOC104826674, LOC104826721, LOC104826778, LOC104826785, LOC104826865, LOC104826893, LOC104826895, LOC104826914, LOC104826956, LOC104826978, LOC104827010,
LOC104827012, LOC104827014, LOC104827052, LOC104827053, LOC104827057, LOC104827059, LOC104827060, LOC104827066, LOC104827159, LOC104827164, LOC104827169, LOC104827170, LOC104827209, LOC104827240, LOC104827241, LOC104827267, LOC104827338, LOC104827374, LOC104827386, LOC104827387, LOC104827415, LOC104827452, LOC104827459, LOC104827465, LOC104827487,
LOC104827493, LOC104827527, LOC104827540, LOC104827622, LOC104827662, LOC104827673, LOC104827741, LOC104827742, TRNAA-CGC, TRNAD-GUC, TRNAE-CUC, TRNAH-GUG, TRNAI-AAU, TRNAL-CAG, TRNAM-CAU, TRNAN-GUU, TRNAP-AGG, TRNAP-CGG, TRNAR-ACG, TRNAS-CGA, TRNAT-AGU, TRNAV-CAC, TRNAY-GUA
